DTTP biosynthesis in Desulfitobacterium hafniense DCB-2

Class: Pyrimidine metabolism. Proteins placed by automatic annotation (unreviewed entries).

Member: thymidylate synthase (FAD) (EC 2.1.1.148). Genes: thyX (Dhaf_0400, B8G1U4)
  dUMP + (6R)-5,10-methylene-5,6,7,8-tetrahydrofolate + NADPH + H(+) = dTMP + (6S)-5,6,7,8-tetrahydrofolate + NADP(+) [RHEA:29043]
